Lipoprotein biosynthesis (signal peptide cleavage) in Halobacillus locisalis

Class: Protein modification. Proteins placed by automatic annotation (unreviewed entries).

Other members. Genes: lspA (H0266_04945, A0A838CQA3)
